A KEGG organism pathway
Organism: Suncus etruscus (white-toothed pygmy shrew) (Eukaryotes > Animals > Mammals > Eulipotyphla)
Projected from a reference pathway through KEGG orthologs, so not all of it need apply to this organism.

Interactions and regulation (reference wiring, genes placed by orthology):
* UBA1/UBA7/126022167 [UBE1] binds UBA52 group (UBA52, RPS27A, UBC, UBB, 126011478 [RP-L40e], 126011332 [RP-S27Ae]).
* PRKN has lost its interaction with UBE2L3/UBE2L6, the complex of PSMA6 group (PSMA6, PSMA2, PSMA8, PSMA7, PSMA5, PSMA1, PSMA3, PSMB6, PSMB7, PSMB3, PSMB2, PSMB5, PSMB1, PSMB4, 126003485 [PSMA4], 126014228 [PSMA4], 126017541 [PSMB6], 125996084 [PSMB7]) + PSMC2 group (PSMC2, PSMC1, PSMC4, PSMC6, PSMC3, PSMC5, PSMD2, PSMD1, PSMD3, PSMD9, PSMD12, PSMD11, PSMD6, PSMD7, PSMD13, PSMD14, PSMD8, ADRM1, SEM1, 126013705 [PSMC1], 125995734 [PSMD4], 126022586 [PSMD14]), SNCA/126018535 [SNCA], GPR37, SEPTIN5 and SNCAIP.
* UBE2L3/UBE2L6 binds UBA52 group.
* UBA52 group binds UBA52 group.
* SNCA/126018535 [SNCA] inhibits the complex of PSMA6 group + PSMC2 group.
* SNCA/126018535 [SNCA] inhibits HSPA5.
* HSPA5 inhibits ATF6, ERN1 and EIF2AK3.
* ATF6 induces expression of DDIT3.
* EIF2AK3 activates EIF2S1.
* EIF2S1 activates ATF4.
* ATF4 induces expression of DDIT3.
* ERN1 activates XBP1.
* Adenosine activates ADORA2A.
* ADORA2A activates GNAL/GNAS/126013337 [GNAS].
* GNAL/GNAS/126013337 [GNAS] activates ADCY5.
* ADCY5 activates 3',5'-Cyclic AMP.
* 3',5'-Cyclic AMP activates PRKACB/PRKACA.
* Calcium cation activates CALM1 group (CALM1, CALML4, CALM2, CALM3, 126001307 [CALM], 126013297 [CALM], 126013298 [CALM], 126031280 [CALM]).
* CALM1 group activates CAMK2A group (CAMK2A, CAMK2D, CAMK2G, CAMK2B).
* CAMK2A group activates MAPT by phosphorylation.
* PRKN activates PLCG1.
* PLCG1 activates D-myo-Inositol 1,4,5-trisphosphate and Diacylglycerol.
* D-myo-Inositol 1,4,5-trisphosphate activates ITPR1/ITPR2/ITPR3.
* ITPR1/ITPR2/ITPR3 activates Calcium cation.
* PRKN has lost its interaction with MAOA/MAOB.
* SNCA/126018535 [SNCA] has lost its interaction with TH.
* Dopamine has lost its interaction with DRD2 and DRD1.
* DRD2 has lost its interaction with GNAI3/GNAI2/GNAI1.
* GNAI3/GNAI2/GNAI1 has lost its interaction with ADCY5.
* DRD1 has lost its interaction with GNAL/GNAS/126013337 [GNAS].
* GNAL/GNAS/126013337 [GNAS] has lost its interaction with ADCY5.
* ADCY5 has lost its interaction with 3',5'-Cyclic AMP.
* 3',5'-Cyclic AMP has lost its interaction with PRKACB/PRKACA.
* SNCA/126018535 [SNCA] inhibits SLC18A2.
* Rotenone inhibits NDUFV1 group (NDUFV1, NDUFV2, NDUFV3, NDUFA1, NDUFA2, NDUFA3, COXFA4, COXFA4L2, NDUFA5, NDUFA6, NDUFA7, NDUFA8, NDUFA9, NDUFA10, NDUFAB1, NDUFA11, NDUFA12, NDUFA13, NDUFB1, NDUFB2, NDUFB3, NDUFB4, NDUFB5, NDUFB6, NDUFB7, NDUFB8, NDUFB9, NDUFB10, NDUFB11, NDUFS1, NDUFS2, NDUFS3, NDUFS4, NDUFS5, NDUFS6, NDUFS7, NDUFS8, NDUFC1, NDUFC2, 125996596 [NDUFA1], 126011490 [NDUFA1], 126010821 [NDUFA4], 126001808 [NDUFA5], 126015454 [NDUFA6], 126009211 [NDUFA12], 126011378 [NDUFB1], 126026123 [NDUFB2], 126023898 [NDUFB9], 125998124 [NDUFB11], 126027939 [NDUFS5], 126015850 [NDUFS6], 126010787 [NDUFC1], 126013519 [NDUFC1], 126013793 [NDUFC2]).
* Manganese inhibits SDHA group (SDHA, SDHB, SDHC, SDHD, 126000960 [SDHB], 126024081 [SDHB], 126011325 [SDHD], 126027455 [SDHD]).
* 1-Methyl-4-phenylpyridinium inhibits NDUFV1 group.
* PINK1 inhibits NDUFV1 group.
* SNCA/126018535 [SNCA] inhibits NDUFV1 group.
* Calcium cation activates VDAC1 group (VDAC1, SLC25A5, SLC25A6, SLC25A31, SLC25A4, PPIF, VDAC2, VDAC3, 126027649 [VDAC2], 126003391 [VDAC3], 126024144 [VDAC3]).
* VDAC1 group activates 126002106 [CYC] group (126002106 [CYC], 126009755 [CYC], 126013516 [CYC], 126015739 [CYC], 126016071 [CYC], 126020038 [CYC], 126020042 [CYC], 126024011 [CYC], 126031102 [CYC]).
* 126002106 [CYC] group activates CASP9.
* CASP9 activates 126006887 [CASP3]/126007206 [CASP3]/126007207 [CASP3].
* TRAP1 inhibits 126002106 [CYC] group.
* PINK1 has lost its interaction with HTRA2.
* HTRA2 inhibits 126002106 [CYC] group.
* APAF1 activates CASP9.
* Maneb inhibits 126027263 [UQCRFS1] group (126027263 [UQCRFS1], 125997212 [CYC1], 126014052 [QCR1], 126031235 [QCR2], 126006650 [QCR6], 126006652 [QCR6], 126011371 [QCR6], 126000573 [QCR7], 126009491 [QCR7], 126018992 [QCR8], 126027799 [QCR8], 126030676 [QCR9], 126029650 [QCR10]).
* PINK1 has lost its interaction with PRKN.
* PRKN has lost its interaction with MFN1/MFN2/126003993 [MFN1].
* PARK7 has lost its interaction with BCL2L1.
* BCL2L1 has lost its interaction with BAX.
* BAX activates 126002106 [CYC] group.
* PRKN has lost its interaction with BAX.
* SNCA/126018535 [SNCA] inhibits KIF5C group (KIF5C, KIF5B, KIF5A, KLC4, KLC2, KLC3, KLC1).
* TUBA4A group (TUBA4A, TUBAL3, TUBA8, 126001208 [TUBA], 126011245 [TUBA], 126013907 [TUBA], 126022108 [TUBA], 126022266 [TUBA], 126022533 [TUBA], 126033644 [TUBA], 126033730 [TUBA]) binds TUBB2A group (TUBB2A, TUBB, TUBB6, TUBB1, TUBB4B, TUBB4A, 126028395 [TUBB]).
* Reactive oxygen species inhibits KEAP1 and TXN2/TXN/126013583 [TXN].
* TXN2/TXN/126013583 [TXN] inhibits the complex of DAXX + MAP3K5.
* The complex of DAXX + MAP3K5 activates MAPK9/MAPK10/MAPK8.
* KEAP1 inhibits NFE2L2.
* NFE2L2 induces expression of TXN2/TXN/126013583 [TXN].
* DAXX has lost its interaction with PARK7 and TP53.
* PARK7 has lost its interaction with the complex of DAXX + MAP3K5, NFE2L2 and TP53.
* TP53 induces expression of DUSP1.

Genes:
* NDUFB8 (125994826): NADH dehydrogenase [ubiquinone] 1 beta subcomplex subunit 8, mitochondrial [K03964]
* 125994849: cytochrome c oxidase subunit 7a [K02270]
* SLC18A2 (125994914): synaptic vesicular amine transporter [K08155]
* SEPTIN5 (125995089): septin-5 [K04557]
* DAXX (125995679): death domain-associated protein 6 isoform X1 [K02308]
* SLC39A7 (125995684): zinc transporter SLC39A7 [K14713]
* 125995734: 26S proteasome regulatory subunit N10 [K03029]
* KLC4 (125995968): kinesin light chain 4 [K10407]
* TUBB2A (125996022): tubulin beta-2A chain isoform X1 [K07375]
* 125996084: LOW QUALITY PROTEIN: proteasome subunit beta type-7-like [K02739; EC 3.4.25.1]
* 125996207: F-type H+-transporting ATPase subunit d [K02138]
* ITPR3 (125996360): inositol 1,4,5-trisphosphate receptor type 3 [K04960]
* TUBB (125996434): tubulin beta chain [K07375]
* PRKN (125996569): E3 ubiquitin-protein ligase parkin [K04556; EC 2.3.2.31]
* 125996596: NADH dehydrogenase (ubiquinone) 1 alpha subcomplex subunit 1 [K03945]
* 125997212: ubiquinol-cytochrome c reductase cytochrome c1 subunit [K00413]
* SLC39A4 (125997221): zinc transporter ZIP4 [K14710]
* 125997222: solute carrier family 39 (zinc transporter), member 4 [K14710]
* GNAI3 (125997317): guanine nucleotide-binding protein G(i) subunit alpha-3 [K04630]
* ATP5PB (125997347): ATP synthase F(0) complex subunit B1, mitochondrial [K02127]
* PSMA5 (125997354): proteasome subunit alpha type-5 isoform X1 [K02729; EC 3.4.25.1]
* NDUFB9 (125997374): NADH dehydrogenase [ubiquinone] 1 beta subcomplex subunit 9 [K03965]
* 125997442: cytochrome c oxidase subunit 7a [K02270]
* PSMB4 (125997568): proteasome subunit beta type-4 [K02736; EC 3.4.25.1]
* TP53 (125998025): LOW QUALITY PROTEIN: cellular tumor antigen p53 [K04451]
* ITPR1 (125998103): inositol 1,4,5-trisphosphate receptor type 1 isoform X1 [K04958]
* 125998124: NADH dehydrogenase (ubiquinone) 1 beta subcomplex subunit 11 [K11351]
* 125998178: F-type H+-transporting ATPase subunit c [K02128]
* 125998229: cytochrome c oxidase subunit 7c [K02272]
* PSMA6 (125998756): proteasome subunit alpha type-6 [K02730; EC 3.4.25.1]
* UBA1 (125999158): ubiquitin-like modifier-activating enzyme 1 [K03178; EC 6.2.1.45]
* MAOA (125999202): amine oxidase [flavin-containing] A [K00274; EC 1.4.3.4]
* MAOB (125999206): amine oxidase [flavin-containing] B [K00274; EC 1.4.3.4]
* NDUFB11 (125999297): NADH dehydrogenase [ubiquinone] 1 beta subcomplex subunit 11, mitochondrial [K11351]
* 125999312: cytochrome c oxidase subunit 7b [K02271]
* PSMC6 (125999314): 26S proteasome regulatory subunit 10B isoform X1 [K03064]
* SLC25A5 (125999532): ADP/ATP translocase 2 [K05863]
* NDUFA1 (125999564): NADH dehydrogenase [ubiquinone] 1 alpha subcomplex subunit 1 [K03945]
* SLC25A6 (126000571): ADP/ATP translocase 3 [K05863]
* 126000573: ubiquinol-cytochrome c reductase subunit 7 [K00417]
* PSMD9 (126000739): 26S proteasome non-ATPase regulatory subunit 9 [K06693]
* 126000749: cytochrome c oxidase subunit 6a [K02266]
* SDHA (126000779): succinate dehydrogenase [ubiquinone] flavoprotein subunit, mitochondrial isoform X1 [K00234; EC 1.3.5.1]
* SLC6A3 (126000782): sodium-dependent dopamine transporter isoform X1 [K05036]
* NDUFS6 (126000803): NADH dehydrogenase [ubiquinone] iron-sulfur protein 6, mitochondrial [K03939]
* NDUFB10 (126000917): NADH dehydrogenase [ubiquinone] 1 beta subcomplex subunit 10 isoform X1 [K03966]
* NDUFS4 (126000955): NADH dehydrogenase [ubiquinone] iron-sulfur protein 4, mitochondrial [K03937]
* 126000959: cytochrome c oxidase subunit 7a [K02270]
* 126000960: succinate dehydrogenase [ubiquinone] iron-sulfur subunit, mitochondrial-like [K00235; EC 1.3.5.1]
* TUBA4A (126001165): tubulin alpha-4A chain [K07374]
* 126001208: tubulin alpha-1D chain [K07374]
* TRAP1 (126001232): heat shock protein 75 kDa, mitochondrial [K09488]
* 126001307: calmodulin-1-like [K02183]
* 126001412: solute carrier family 39 (zinc transporter), member 1/2/3 [K14709]
* PSMB5 (126001417): proteasome subunit beta type-5 [K02737; EC 3.4.25.1]
* SLC39A2 (126001465): zinc transporter ZIP2 [K14709]
* 126001695: cytochrome c oxidase subunit 6a [K02266]
* 126001751: solute carrier family 39 (zinc transporter), member 1/2/3 [K14709]
* 126001808: NADH dehydrogenase (ubiquinone) 1 alpha subcomplex subunit 5 [K03949]
* COXFA4 (126002018): cytochrome c oxidase subunit NDUFA4 [K03948]
* UBC (126002022): polyubiquitin-C isoform X1 [K08770]
* PSMD1 (126002066): 26S proteasome non-ATPase regulatory subunit 1 [K03032]
* 126002106: cytochrome c [K08738]
* SLC39A14 (126003301): metal cation symporter ZIP14 [K14720]
* 126003391: voltage-dependent anion-selective channel protein 3 [K15041]
* PSMA8 (126003395): proteasome subunit alpha-type 8 [K02731; EC 3.4.25.1]
* SLC39A6 (126003450): zinc transporter ZIP6 [K14712]
* SLC39A11 (126003458): LOW QUALITY PROTEIN: zinc transporter ZIP11 [K14717]
* 126003485: proteasome subunit alpha type-4 [K02728; EC 3.4.25.1]
* 126003496: cytochrome c oxidase subunit 7a [K02270]
* PSMC1 (126003569): 26S proteasome regulatory subunit 4 [K03062]
* ATP5PD (126003600): ATP synthase subunit d, mitochondrial [K02138]
* CALM1 (126003621): calmodulin-1 [K02183]
* NDUFB1 (126003626): NADH dehydrogenase [ubiquinone] 1 beta subcomplex subunit 1 [K03957]
* GNAL (126003743): guanine nucleotide-binding protein G(olf) subunit alpha [K04633]
* SLC25A31 (126003777): ADP/ATP translocase 4 [K05863]
* TUBB6 (126003785): tubulin beta-6 chain [K07375]
* NDUFV2 (126003788): NADH dehydrogenase [ubiquinone] flavoprotein 2, mitochondrial [K03943; EC 7.1.1.2]
* NDUFC1 (126003827): NADH dehydrogenase [ubiquinone] 1 subunit C1, mitochondrial [K03967]
* 126003993: mitofusin 1 [K21356; EC 3.6.5.-]
* SLC39A9 (126004053): zinc transporter ZIP9 isoform X1 [K14715]
* EIF2S1 (126004063): eukaryotic translation initiation factor 2 subunit 1 [K03237]
* PSMA3 (126004071): proteasome subunit alpha type-3 [K02727; EC 3.4.25.1]
* 126004362: cytochrome c oxidase subunit 7c [K02272]
* 126004572: cytochrome c oxidase subunit 7a [K02270]
* GPR37 (126005312): prosaposin receptor GPR37 [K04243]
* NDUFA5 (126005441): NADH dehydrogenase [ubiquinone] 1 alpha subcomplex subunit 5 [K03949]
* PRKACB (126005939): cAMP-dependent protein kinase catalytic subunit beta isoform X1 [K04345; EC 2.7.11.11]
* SNCAIP (126006060): LOW QUALITY PROTEIN: synphilin-1 [K04558]
* TXN2 (126006323): thioredoxin, mitochondrial [K03671]
* ATF4 (126006324): cyclic AMP-dependent transcription factor ATF-4 [K04374]
* NDUFA6 (126006336): NADH dehydrogenase [ubiquinone] 1 alpha subcomplex subunit 6 [K03950]
* 126006354: cytochrome c oxidase subunit 7c [K02272]
* CAMK2A (126006428): calcium/calmodulin-dependent protein kinase type II subunit alpha isoform X1 [K04515; EC 2.7.11.17]
* VDAC3 (126006491): voltage-dependent anion-selective channel protein 3 [K15041]
* PINK1 (126006546): serine/threonine-protein kinase PINK1, mitochondrial [K05688; EC 2.7.11.1]
* CASP9 (126006575): caspase-9 [K04399; EC 3.4.22.62]
* NDUFA9 (126006582): NADH dehydrogenase [ubiquinone] 1 alpha subcomplex subunit 9, mitochondrial [K03953]
* SDHB (126006611): succinate dehydrogenase [ubiquinone] iron-sulfur subunit, mitochondrial [K00235; EC 1.3.5.1]
* PSMD11 (126006649): 26S proteasome non-ATPase regulatory subunit 11 [K03036]
* 126006650: ubiquinol-cytochrome c reductase subunit 6 [K00416]
* 126006652: ubiquinol-cytochrome c reductase subunit 6 [K00416]
* UBE2J1 (126006744): ubiquitin-conjugating enzyme E2 J1 isoform X1 [K10578; EC 2.3.2.23]
* SLC25A4 (126006857): ADP/ATP translocase 1 [K05863]
* 126006887: caspase-3-like [K02187; EC 3.4.22.56]
* 126007206: caspase-3-like [K02187; EC 3.4.22.56]
* 126007207: caspase-3-like [K02187; EC 3.4.22.56]
* KIF5C (126008758): kinesin heavy chain [K10396; EC 5.6.1.3]
* NDUFA8 (126008808): NADH dehydrogenase [ubiquinone] 1 alpha subcomplex subunit 8 [K03952]
* SLC39A10 (126008905): zinc transporter ZIP10 [K14716]
* NDUFA10 (126008957): NADH dehydrogenase [ubiquinone] 1 alpha subcomplex subunit 10, mitochondrial [K03954]
* NDUFB3 (126008988): NADH dehydrogenase [ubiquinone] 1 beta subcomplex subunit 3 [K03959]
* 126008992: cytochrome c oxidase subunit 6b [K02267]
* NDUFS1 (126009006): LOW QUALITY PROTEIN: NADH-ubiquinone oxidoreductase 75 kDa subunit, mitochondrial [K03934; EC 7.1.1.2]
* PSMD14 (126009030): 26S proteasome non-ATPase regulatory subunit 14 [K03030]
* NFE2L2 (126009063): nuclear factor erythroid 2-related factor 2 isoform X1 [K05638]
* ATP5MC3 (126009148): ATP synthase F(0) complex subunit C3, mitochondrial [K02128]
* 126009211: NADH dehydrogenase (ubiquinone) 1 alpha subcomplex subunit 12 [K11352]
* HSPA5 (126009406): LOW QUALITY PROTEIN: endoplasmic reticulum chaperone BiP [K09490; EC 5.6.1.10]
* 126009491: ubiquinol-cytochrome c reductase subunit 7 [K00417]
* 126009498: cytochrome c oxidase subunit 6c [K02268]
* PSMB7 (126009660): proteasome subunit beta type-7 [K02739; EC 3.4.25.1]
* NDUFB6 (126009692): NADH dehydrogenase [ubiquinone] 1 beta subcomplex subunit 6 [K03962]
* 126009755: cytochrome c [K08738]
* 126010782: F-type H+-transporting ATPase subunit c [K02128]
* 126010787: NADH dehydrogenase (ubiquinone) 1 subunit C1 [K03967]
* 126010821: NADH dehydrogenase (ubiquinone) 1 alpha subcomplex subunit 4 [K03948]
* UBE2J2 (126010922): ubiquitin-conjugating enzyme E2 J2 [K04554; EC 2.3.2.23]
* 126011245: tubulin alpha-1C chain-like [K07374]
* PSMB2 (126011300): proteasome subunit beta type-2 [K02734; EC 3.4.25.1]
* 126011325: succinate dehydrogenase (ubiquinone) membrane anchor subunit [K00237]
* 126011332: ubiquitin-40S ribosomal protein S27a-like [K02977]
* NDUFS5 (126011360): NADH dehydrogenase [ubiquinone] iron-sulfur protein 5 [K03938]
* 126011371: ubiquinol-cytochrome c reductase subunit 6 [K00416]
* 126011378: NADH dehydrogenase (ubiquinone) 1 beta subcomplex subunit 1 [K03957]
* 126011478: ubiquitin-large subunit ribosomal protein L40e [K02927]
* 126011490: NADH dehydrogenase (ubiquinone) 1 alpha subcomplex subunit 1 [K03945]
* MFN2 (126011515): mitofusin-2 isoform X1 [K06030; EC 3.6.5.-]
* PARK7 (126011597): LOW QUALITY PROTEIN: Parkinson disease protein 7 [K05687; EC 3.5.1.124]
* PSMA2 (126011987): proteasome subunit alpha type-2 [K02726; EC 3.4.25.1]
* PSMD2 (126012040): 26S proteasome non-ATPase regulatory subunit 2 [K03028]
* MFN1 (126012048): mitofusin-1 [K21356; EC 3.6.5.-]
* NDUFB2 (126012058): LOW QUALITY PROTEIN: NADH dehydrogenase [ubiquinone] 1 beta subcomplex subunit 2, mitochondrial [K03958]
* NDUFB5 (126012094): NADH dehydrogenase [ubiquinone] 1 beta subcomplex subunit 5, mitochondrial [K03961]
* DRD1 (126012227): D(1A) dopamine receptor [K04144]
* DUSP1 (126012235): dual specificity protein phosphatase 1 [K21278; EC 3.1.3.16, 3.1.3.48]
* NDUFC2 (126013264): NADH dehydrogenase [ubiquinone] 1 subunit C2 [K03968]
* TUBAL3 (126013289): tubulin alpha chain-like 3 [K07374]
* ATP5F1C (126013295): ATP synthase subunit gamma, mitochondrial isoform X1 [K02136]
* 126013297: calmodulin-like protein 3 [K02183]
* 126013298: calmodulin-4-like [K02183]
* GNAS (126013317): LOW QUALITY PROTEIN: guanine nucleotide-binding protein G(s) subunit alpha [K04632]
* PSMA7 (126013324): proteasome subunit alpha type-7 [K02731; EC 3.4.25.1]
* ATP5F1E (126013331): ATP synthase subunit epsilon, mitochondrial [K02135]
* 126013337: neuroendocrine secretory protein 55-like [K04632]
* ATF6 (126013393): cyclic AMP-dependent transcription factor ATF-6 alpha [K09054]
* 126013516: cytochrome c [K08738]
* 126013519: NADH dehydrogenase (ubiquinone) 1 subunit C1 [K03967]
* 126013583: thioredoxin [K03671]
* 126013605: cytochrome c oxidase subunit 6c [K02268]
* UBB (126013678): polyubiquitin-B isoform X1 [K08770]
* 126013705: 26S proteasome regulatory subunit T2 [K03062]
* 126013793: NADH dehydrogenase (ubiquinone) 1 subunit C2 [K03968]
* 126013804: cytochrome c oxidase subunit 7a [K02270]
* TUBB1 (126013837): LOW QUALITY PROTEIN: tubulin beta-1 chain [K07375]
* PSMD6 (126013904): 26S proteasome non-ATPase regulatory subunit 6 [K03037]
* 126013907: tubulin alpha-1C chain-like [K07374]
* KIF5B (126013939): LOW QUALITY PROTEIN: kinesin-1 heavy chain [K10396; EC 5.6.1.3]
* 126014052: ubiquinol-cytochrome c reductase core subunit 1 [K00414]
* GNAI2 (126014071): guanine nucleotide-binding protein G(i) subunit alpha-2 [K04630]
* SDHC (126014166): succinate dehydrogenase cytochrome b560 subunit, mitochondrial [K00236]
* NDUFS2 (126014170): NADH dehydrogenase [ubiquinone] iron-sulfur protein 2, mitochondrial [K03935; EC 7.1.1.2]
* 126014228: proteasome subunit alpha type-4-like [K02728; EC 3.4.25.1]
* UBA7 (126014414): LOW QUALITY PROTEIN: ubiquitin-like modifier-activating enzyme 7 [K10698; EC 6.2.1.45]
* ADRM1 (126014445): proteasomal ubiquitin receptor ADRM1 [K06691]
* SLC39A12 (126014464): zinc transporter ZIP12 isoform X1 [K14718]
* 126015454: NADH dehydrogenase (ubiquinone) 1 alpha subcomplex subunit 6 [K03950]
* MAPK9 (126015663): mitogen-activated protein kinase 9 isoform X1 [K04440; EC 2.7.11.24]
* 126015739: cytochrome c [K08738]
* 126015850: NADH dehydrogenase (ubiquinone) Fe-S protein 6 [K03939]
* CALML4 (126015982): calmodulin-like protein 4 [K02183]
* 126015993: cytochrome c oxidase subunit 5a [K02264]
* 126016071: cytochrome c [K08738]
* 126016123: cytochrome c oxidase subunit 7a [K02270]
* DRD2 (126016140): D(2) dopamine receptor [K04145]
* SDHD (126016153): succinate dehydrogenase [ubiquinone] cytochrome b small subunit, mitochondrial [K00237]
* ERN1 (126016565): serine/threonine-protein kinase/endoribonuclease IRE1 [K08852; EC 2.7.11.1, 3.1.26.-]
* PLCG1 (126017276): 1-phosphatidylinositol 4,5-bisphosphate phosphodiesterase gamma-1 isoform X1 [K01116; EC 3.1.4.11]
* BCL2L1 (126017437): bcl-2-like protein 1 [K04570]
* 126017461: cytochrome c oxidase subunit 4 [K02263]
* 126017541: proteasome subunit beta type-6-like [K02738; EC 3.4.25.1]
* PSMD3 (126017552): 26S proteasome non-ATPase regulatory subunit 3 [K03033]
* SLC39A13 (126017677): zinc transporter ZIP13 [K14719]
* PSMD12 (126017714): 26S proteasome non-ATPase regulatory subunit 12 isoform X1 [K03035]
* PSMC3 (126017826): 26S proteasome regulatory subunit 6A [K03065]
* NDUFS3 (126017831): NADH dehydrogenase [ubiquinone] iron-sulfur protein 3, mitochondrial [K03936; EC 7.1.1.2]
* 126017903: cytochrome c oxidase subunit 7a [K02270]
* 126018017: cytochrome c oxidase subunit 7c [K02272]
* KLC2 (126018066): kinesin light chain 2 [K10407]
* 126018118: F-type H+-transporting ATPase subunit c [K02128]
* PSMC5 (126018167): LOW QUALITY PROTEIN: 26S proteasome regulatory subunit 8 [K03066]
* 126018535: alpha-synuclein-like [K04528]
* UBE2L6 (126018709): ubiquitin/ISG15-conjugating enzyme E2 L6 [K04553; EC 2.3.2.23]
* NDUFV1 (126018795): NADH dehydrogenase [ubiquinone] flavoprotein 1, mitochondrial [K03942; EC 7.1.1.2]
* PSMA1 (126018962): proteasome subunit alpha type-1 [K02725; EC 3.4.25.1]
* 126018992: ubiquinol-cytochrome c reductase subunit 8 [K00418]
* PSMD13 (126019023): 26S proteasome non-ATPase regulatory subunit 13 [K03039]
* TH (126019057): tyrosine 3-monooxygenase [K00501; EC 1.14.16.2]
* NDUFS8 (126019082): NADH dehydrogenase [ubiquinone] iron-sulfur protein 8, mitochondrial [K03941; EC 7.1.1.2]
* PSMB3 (126019228): proteasome subunit beta type-3 [K02735; EC 3.4.25.1]
* ATP5MC1 (126019744): ATP synthase F(0) complex subunit C1, mitochondrial [K02128]
* 126020038: cytochrome c [K08738]
* 126020042: cytochrome c [K08738]
* ATP5F1A (126020075): ATP synthase subunit alpha, mitochondrial isoform X1 [K02132]
* 126020094: cytochrome c oxidase subunit 7b [K02271]
* MAPT (126020348): LOW QUALITY PROTEIN: microtubule-associated protein tau [K04380]
* TUBB4B (126020501): LOW QUALITY PROTEIN: tubulin beta-4B chain [K07375]
* SLC39A1 (126020733): zinc transporter ZIP1 [K14709]
* UBE2G1 (126021328): ubiquitin-conjugating enzyme E2 G1 [K10575; EC 2.3.2.23]
* NDUFA12 (126021964): NADH dehydrogenase [ubiquinone] 1 alpha subcomplex subunit 12 [K11352]
* APAF1 (126021976): apoptotic protease-activating factor 1 [K02084]
* 126022108: tubulin alpha-1C chain-like [K07374]
* 126022167: LOW QUALITY PROTEIN: ubiquitin-like modifier-activating enzyme 1 [K03178; EC 6.2.1.45]
* KIF5A (126022217): kinesin heavy chain isoform X1 [K10396; EC 5.6.1.3]
* DDIT3 (126022241): DNA damage-inducible transcript 3 protein [K04452]
* COXFA4L2 (126022243): NADH dehydrogenase [ubiquinone] 1 alpha subcomplex subunit 4-like 2 [K03948]
* 126022266: tubulin alpha-1B chain-like [K07374]
* 126022354: cytochrome c oxidase subunit 6b [K02267]
* SLC11A2 (126022485): natural resistance-associated macrophage protein 2 [K21398]
* PSMC2 (126022494): 26S proteasome regulatory subunit 7 [K03061]
* 126022533: tubulin alpha-1B chain isoform X1 [K07374]
* 126022586: 26S proteasome regulatory subunit N11 [K03030]
* TUBA8 (126022618): tubulin alpha-8 chain [K07374]
* ATP5MC2 (126022648): ATP synthase F(0) complex subunit C2, mitochondrial [K02128]
* 126022760: cytochrome c oxidase subunit 7a [K02270]
* ITPR2 (126022840): LOW QUALITY PROTEIN: inositol 1,4,5-trisphosphate receptor type 2 [K04959]
* LRRK2 (126022841): leucine-rich repeat serine/threonine-protein kinase 2 [K08844; EC 2.7.11.1]
* GNAI1 (126022872): guanine nucleotide-binding protein G(i) subunit alpha-1 [K04630]
* ATP5F1B (126022974): ATP synthase subunit beta, mitochondrial [K02133; EC 7.1.2.2]
* SLC39A5 (126023058): zinc transporter ZIP5 [K14711]
* COX7A2L (126023893): cytochrome c oxidase subunit 7a [K02270]
* 126023898: NADH dehydrogenase (ubiquinone) 1 beta subcomplex subunit 9 [K03965]
* CALM2 (126023953): calmodulin-2 [K02183]
* 126024011: cytochrome c [K08738]
* 126024081: LOW QUALITY PROTEIN: succinate dehydrogenase [ubiquinone] iron-sulfur subunit, mitochondrial-like [K00235; EC 1.3.5.1]
* 126024144: voltage-dependent anion-selective channel protein 3-like [K15041]
* RPS27A (126024387): ubiquitin-40S ribosomal protein S27a [K02977]
* 126024439: cytochrome c oxidase subunit 5b [K02265]
* EIF2AK3 (126024479): eukaryotic translation initiation factor 2-alpha kinase 3 [K08860; EC 2.7.11.1]
* HTRA2 (126024593): serine protease HTRA2, mitochondrial [K08669; EC 3.4.21.108]
* TXN (126024633): thioredoxin [K03671]
* SEM1 (126024691): 26S proteasome complex subunit SEM1 [K10881]
* PSMB1 (126024756): proteasome subunit beta type-1 [K02732; EC 3.4.25.1]
* UBE2G2 (126025658): ubiquitin-conjugating enzyme E2 G2 isoform X1 [K04555; EC 2.3.2.23]
* NDUFV3 (126025659): NADH dehydrogenase [ubiquinone] flavoprotein 3, mitochondrial [K03944]
* ATP5PO (126026102): ATP synthase subunit O, mitochondrial [K02137]
* SOD1 (126026116): superoxide dismutase [Cu-Zn] [K04565; EC 1.15.1.1]
* ATP5PF (126026121): ATP synthase-coupling factor 6, mitochondrial [K02131]
* 126026123: NADH dehydrogenase (ubiquinone) 1 beta subcomplex subunit 2 [K03958]
* NDUFB4 (126026233): NADH dehydrogenase [ubiquinone] 1 beta subcomplex subunit 4 [K03960]
* ADCY5 (126026247): adenylate cyclase type 5 [K08045; EC 4.6.1.1]
* PSMB6 (126027025): LOW QUALITY PROTEIN: proteasome subunit beta type-6 [K02738; EC 3.4.25.1]
* NDUFA2 (126027062): LOW QUALITY PROTEIN: NADH dehydrogenase [ubiquinone] 1 alpha subcomplex subunit 2 [K03946]
* BAX (126027215): apoptosis regulator BAX isoform X1 [K02159]
* 126027263: cytochrome b-c1 complex subunit Rieske, mitochondrial [K00411; EC 7.1.1.8]
* PSMD7 (126027421): 26S proteasome non-ATPase regulatory subunit 7 [K03038]
* 126027455: succinate dehydrogenase (ubiquinone) membrane anchor subunit [K00237]
* SLC39A8 (126027543): metal cation symporter ZIP8 [K14714]
* 126027649: voltage-dependent anion-selective channel protein 2 [K15040]
* PSMD8 (126027681): 26S proteasome non-ATPase regulatory subunit 8 [K03031]
* 126027685: cytochrome c oxidase subunit 6b [K02267]
* 126027687: cytochrome c oxidase subunit 7a [K02270]
* VDAC1 (126027768): voltage-dependent anion-selective channel protein 1 [K05862]
* 126027782: cytochrome c oxidase subunit 4 [K02263]
* 126027799: ubiquinol-cytochrome c reductase subunit 8 [K00418]
* CAMK2D (126027880): calcium/calmodulin-dependent protein kinase type II subunit delta isoform X1 [K04515; EC 2.7.11.17]
* 126027939: NADH dehydrogenase (ubiquinone) Fe-S protein 5 [K03938]
* 126028075: cytochrome c oxidase subunit 6b [K02267]
* NDUFA3 (126028076): NADH dehydrogenase [ubiquinone] 1 alpha subcomplex subunit 3 [K03947]
* PSMC4 (126028142): 26S proteasome regulatory subunit 6B [K03063]
* KLC3 (126028238): kinesin light chain 3 [K10407]
* CALM3 (126028268): calmodulin-3 [K02183]
* 126028395: tubulin beta-3 chain [K07375]
* UBA52 (126029465): ubiquitin-60S ribosomal protein L40 [K02927]
* NDUFS7 (126029640): NADH dehydrogenase [ubiquinone] iron-sulfur protein 7, mitochondrial isoform X1 [K03940; EC 7.1.1.2]
* ATP5F1D (126029647): ATP synthase subunit delta, mitochondrial [K02134]
* 126029650: ubiquinol-cytochrome c reductase subunit 10 [K00420]
* MAP3K5 (126029694): mitogen-activated protein kinase kinase kinase 5 [K04426; EC 2.7.11.25]
* NDUFA11 (126029752): NADH dehydrogenase [ubiquinone] 1 alpha subcomplex subunit 11 [K03956]
* MCU (126029847): calcium uniporter protein, mitochondrial [K20858]
* 126029975: F-type H+-transporting ATPase subunit b [K02127]
* KEAP1 (126030288): kelch-like ECH-associated protein 1 [K10456]
* NDUFA13 (126030311): NADH dehydrogenase [ubiquinone] 1 alpha subcomplex subunit 13 [K11353]
* PRKACA (126030328): cAMP-dependent protein kinase catalytic subunit alpha [K04345; EC 2.7.11.11]
* NDUFB7 (126030545): NADH dehydrogenase [ubiquinone] 1 beta subcomplex subunit 7 [K03963]
* 126030676: ubiquinol-cytochrome c reductase subunit 9 [K00419]
* XBP1 (126030755): LOW QUALITY PROTEIN: X-box-binding protein 1 [K09027]
* CAMK2G (126030871): calcium/calmodulin-dependent protein kinase type II subunit gamma isoform X1 [K04515; EC 2.7.11.17]
* VDAC2 (126030929): voltage-dependent anion-selective channel protein 2 [K15040]
* NDUFAB1 (126030966): acyl carrier protein, mitochondrial [K03955]
* 126030981: cytochrome c oxidase subunit 6a [K02266]
* 126031102: cytochrome c [K08738]
* TUBB4A (126031154): tubulin beta-4A chain [K07375]
* SLC39A3 (126031160): zinc transporter ZIP3 [K14709]
* NDUFA7 (126031189): NADH dehydrogenase [ubiquinone] 1 alpha subcomplex subunit 7 isoform X1 [K03951]
* 126031235: ubiquinol-cytochrome c reductase core subunit 2 [K00415]
* 126031280: calmodulin-1-like [K02183]
* CAMK2B (126031368): calcium/calmodulin-dependent protein kinase type II subunit beta isoform X1 [K04515; EC 2.7.11.17]
* PPIF (126031392): peptidyl-prolyl cis-trans isomerase F, mitochondrial isoform X1 [K09565; EC 5.2.1.8]
* MAPK10 (126032054): mitogen-activated protein kinase 10 isoform X1 [K04440; EC 2.7.11.24]
* SNCA (126032375): alpha-synuclein isoform X1 [K04528]
* RYR3 (126032552): ryanodine receptor 3 [K04963]
* KLC1 (126033339): kinesin light chain 1 isoform X1 [K10407]
* 126033644: tubulin alpha-3 chain [K07374]
* MAPK8 (126033690): mitogen-activated protein kinase 8 isoform X1 [K04440; EC 2.7.11.24]
* ADORA2A (126033693): adenosine receptor A2a [K04266]
* 126033730: tubulin alpha-3 chain [K07374]
* UBE2L3 (126033740): ubiquitin-conjugating enzyme E2 L3 isoform X1 [K04552; EC 2.3.2.23]

Compounds on the reference map, across all species:
ATP; Oxygen; ADP; Orthophosphate; Diphosphate; AMP; Hydrogen peroxide; Manganese; Calcium cation; L-Tyrosine; Diacylglycerol; Adenosine; 3,4-Dihydroxy-L-phenylalanine; 3',5'-Cyclic AMP; Superoxide; D-myo-Inositol 1,4,5-trisphosphate; Dopamine; 3,4-Dihydroxyphenylacetaldehyde; 1-Methyl-4-phenyl-1,2,3,6-tetrahydropyridine; Rotenone; 1-Methyl-4-phenylpyridinium; Paraquat; Maneb; Hydroxyl radical; Dopamine quinone; Reactive oxygen species

The pathway described above: Parkinson disease - Suncus etruscus (white-toothed pygmy shrew)
KEGG pathway setr05012
Class: Human Diseases > Neurodegenerative disease

Parkinson disease (PD) is a progressive neurodegenerative movement disorder that results primarily from the death of dopaminergic (DA) neurons in the substantia nigra pars compacta (SNc). Both environmental factors and mutations in familial PD-linked genes such as SNCA, Parkin, DJ-1, PINK1 and LRRK2 are associated with PD pathogenesis. These pathogenic mutations and environmental factors are known to cause disease due to oxidative stress, intracellular Ca2+ homeostasis impairment, mitochondrial dysfunctions and altered protein handling compromising key roles of DA neuronal function and survival. The demise of DA neurons located in the SNc leads to a drop in the dopaminergic input to the striatum, which is hypothesized to impede movement by inducing hypo and hyper activity in striatal spiny projection neurons (SPNs) of the direct (dSPNs) and indirect (iSPNs) pathways in the basal ganglia, respectively.

Diseases:
* Parkinson disease (H00057)

Related pathways:
* Oxidative phosphorylation; Tyrosine metabolism; Proteasome; Calcium signaling pathway; Ubiquitin mediated proteolysis; Mitophagy - animal; Protein processing in endoplasmic reticulum; Apoptosis; Dopaminergic synapse
